A KEGG organism pathway
Organism: Formosa sediminum (Prokaryotes > Bacteria > Bacteroidota > Formosa)
Projected from a reference pathway through KEGG orthologs, so not all of it need apply to this organism.

Genes:
FNB79_00095: 16S ribosomal RNA [K01977]
FNB79_01560: 16S ribosomal RNA [K01977]
FNB79_08555: 16S ribosomal RNA [K01977]
FNB79_10075: 16S ribosomal RNA [K01977]
FNB79_00080: 23S ribosomal RNA [K01980]
FNB79_01545: 23S ribosomal RNA [K01980]
FNB79_08570: 23S ribosomal RNA [K01980]
FNB79_10090: 23S ribosomal RNA [K01980]
rrf (FNB79_00075): 5S ribosomal RNA [K01985]
rrf (FNB79_01540): 5S ribosomal RNA [K01985]
rrf (FNB79_08575): 5S ribosomal RNA [K01985]
rrf (FNB79_10095): 5S ribosomal RNA [K01985]
FNB79_12815: 30S ribosomal protein S1 [K02945]
rpsB (FNB79_02990): 30S ribosomal protein S2 [K02967]
rpsC (FNB79_07350): 30S ribosomal protein S3 [K02982]
rpsD (FNB79_07445): 30S ribosomal protein S4 [K02986]
FNB79_07405: 30S ribosomal protein S5 [K02988]
FNB79_15590: 30S ribosomal protein S6 [K02990]
rpsG (FNB79_07305): 30S ribosomal protein S7 [K02992]
rpsH (FNB79_07390): 30S ribosomal protein S8 [K02994]
rpsI (FNB79_02985): 30S ribosomal protein S9 [K02996]
rpsJ (FNB79_07315): 30S ribosomal protein S10 [K02946]
rpsK (FNB79_07440): 30S ribosomal protein S11 [K02948]
FNB79_07300: 30S ribosomal protein S12 [K02950]
rpsM (FNB79_07435): 30S ribosomal protein S13 [K02952]
rpsN (FNB79_07385): 30S ribosomal protein S14 [K02954]
rpsO (FNB79_06890): 30S ribosomal protein S15 [K02956]
FNB79_05920: 30S ribosomal protein S16 [K02959]
rpsQ (FNB79_07365): 30S ribosomal protein S17 [K02961]
rpsR (FNB79_15585): 30S ribosomal protein S18 [K02963]
rpsS (FNB79_07340): 30S ribosomal protein S19 [K02965]
FNB79_01215: 30S ribosomal protein S20 [K02968]
FNB79_00520: 30S ribosomal protein S21 [K02970]
FNB79_02585: 30S ribosomal protein S21 [K02970]
FNB79_07630: 30S ribosomal protein THX [K19033]
FNB79_00460: 50S ribosomal protein L1 [K02863]
rplB (FNB79_07335): 50S ribosomal protein L2 [K02886]
FNB79_07320: 50S ribosomal protein L3 [K02906]
rplD (FNB79_07325): 50S ribosomal protein L4 [K02926]
rplE (FNB79_07380): 50S ribosomal protein L5 [K02931]
FNB79_07395: 50S ribosomal protein L6 [K02933]
FNB79_15580: 50S ribosomal protein L9 [K02939]
FNB79_00455: 50S ribosomal protein L10 [K02864]
rplK (FNB79_00465): 50S ribosomal protein L11 [K02867]
FNB79_00450: 50S ribosomal protein L7/L12 [K02935]
rplM (FNB79_02980): 50S ribosomal protein L13 [K02871]
rplN (FNB79_07370): 50S ribosomal protein L14 [K02874]
FNB79_07415: 50S ribosomal protein L15 [K02876]
rplP (FNB79_07355): 50S ribosomal protein L16 [K02878]
FNB79_07455: 50S ribosomal protein L17 [K02879]
FNB79_07400: 50S ribosomal protein L18 [K02881]
FNB79_00055: 50S ribosomal protein L19 [K02884]
rplT (FNB79_08530): 50S ribosomal protein L20 [K02887]
rplU (FNB79_05650): 50S ribosomal protein L21 [K02888]
FNB79_07345: 50S ribosomal protein L22 [K02890]
FNB79_07330: 50S ribosomal protein L23 [K02892]
FNB79_07375: 50S ribosomal protein L24 [K02895]
FNB79_04940: 50S ribosomal protein L25/general stress protein Ctc [K02897]
FNB79_05655: 50S ribosomal protein L27 [K02899]
FNB79_08860: 50S ribosomal protein L28 [K02902]
FNB79_07360: 50S ribosomal protein L29 [K02904]
rpmD (FNB79_07410): 50S ribosomal protein L30 [K02907]
FNB79_09090: type
rpmF (FNB79_04370): 50S ribosomal protein L32 [K02911]
rpmG (FNB79_08865): 50S ribosomal protein L33 [K02913]
FNB79_09135: 50S ribosomal protein L34 [K02914]
rpmI (FNB79_08535): 50S ribosomal protein L35 [K02916]
FNB79_07430: 50S ribosomal protein L36 [K02919]

This pathway is Ribosome - Formosa sediminum.
KEGG pathway fop03010
Class: Genetic Information Processing > Translation
